1,4-dichlorobenzene degradation in Minicystis rosea
Subsystem of Minicystis-rosea (paromita98/RECONSTRUCTION-OF-GENOME-SCALE-METABOLIC-MODEL), a genome-scale metabolic model of Minicystis rosea. It holds 3 reactions and 7 genes.

- H+ + NADH + Maleylacetate → NAD + 3-Oxoadipate in the cytosol. 3-oxoadipate:NAD+ oxidoreductase (EC 1.3.1.32), encoded by NZ_CP016211_1_13020387_13018873 or NZ_CP016211_1_14442494_14441388 or NZ_CP016211_1_15299171_15297720 or NZ_CP016211_1_15517313_15515907 or NZ_CP016211_1_2927564_2926212 or NZ_CP016211_1_3965254_3966495 or NZ_CP016211_1_6728941_6727532. KEGG R02988; MetaNetX MNXR107871.
- H+ + NADPH + Maleylacetate → NADP + 3-Oxoadipate in the cytosol. 3-oxoadipate:NADP+ oxidoreductase (EC 1.3.1.32), encoded by NZ_CP016211_1_13020387_13018873 or NZ_CP016211_1_14442494_14441388 or NZ_CP016211_1_15299171_15297720 or NZ_CP016211_1_15517313_15515907 or NZ_CP016211_1_2927564_2926212 or NZ_CP016211_1_3965254_3966495 or NZ_CP016211_1_6728941_6727532. KEGG R02989; MetaNetX MNXR107872.
- H+ + NADH + 5-Methylmaleylacetate → NAD + 2-Methyl-3-oxoadipate in the cytosol. maleylacetate reductase (EC 1.3.1.32), encoded by NZ_CP016211_1_13020387_13018873 or NZ_CP016211_1_14442494_14441388 or NZ_CP016211_1_15299171_15297720 or NZ_CP016211_1_15517313_15515907 or NZ_CP016211_1_2927564_2926212 or NZ_CP016211_1_3965254_3966495 or NZ_CP016211_1_6728941_6727532.

Genes: NZ_CP016211_1_13020387_13018873, NZ_CP016211_1_14442494_14441388, NZ_CP016211_1_15299171_15297720, NZ_CP016211_1_15517313_15515907, NZ_CP016211_1_2927564_2926212, NZ_CP016211_1_3965254_3966495, NZ_CP016211_1_6728941_6727532